# EVEN-PLUS SYNDROME

Organism: Mus musculus
Source: Rat Genome Database disease ontology annotations
Evidence codes: ISO sequence orthology

A syndrome characterized by prenatal-onset short stature, vertebral and epiphyseal changes, microtia, midface hypoplasia with flat nose and triangular nares, cardiac malformations, and other findings including anal atresia, hypodontia, and aplasia cutis. (OMIM)

Genes annotated directly (1):
- Hspa9 (heat shock protein family A (Hsp70) member 9): ISO from OMIM; ISO from ClinVar PMID:25741868

Identifier: DOID:9006624
Synonyms: EPIPHYSEAL AND VERTEBRAL DYSPLASIA, MICROTIA, AND FLAT NOSE, PLUS ASSOCIATED MALFORMATIONS; EVPLS
Parent terms: is a bone development disease; is a syndrome; is a Congenital Microtia; is a Growth Disorders; is a Multiple Abnormalities; is a Craniofacial Abnormalities
